Clusters of the STRING functional association network
Organism: Capsella rubella

Mixed, incl. Translocase of chloroplast 159/132, membrane anchor domain, and Surface antigen D15-like: 6J23.19, R0F0I3_9BRAS, R0FDW8_9BRAS, R0FI44_9BRAS, R0FM24_9BRAS, R0G358_9BRAS, R0GIG5_9BRAS, R0GKW9_9BRAS, R0GT17_9BRAS, R0GUF1_9BRAS, R0GUS0_9BRAS, R0H170_9BRAS, R0H4Y0_9BRAS, R0HBI7_9BRAS, R0HCN6_9BRAS, R0HMK0_9BRAS, R0I071_9BRAS, R0I478_9BRAS
Mixed, incl. Translocase of chloroplast Toc86/159, and Surface antigen D15-like: 6J23.19, R0FDW8_9BRAS, R0FI44_9BRAS, R0FM24_9BRAS, R0G358_9BRAS, R0GKW9_9BRAS, R0GUF1_9BRAS, R0GUS0_9BRAS, R0H170_9BRAS, R0HBI7_9BRAS, R0HCN6_9BRAS, R0I071_9BRAS, R0I478_9BRAS
Mixed, incl. Tic22-like, and Pheophorbide a oxygenase: R0GUF1_9BRAS, R0GUS0_9BRAS, R0H170_9BRAS, R0HBI7_9BRAS, R0I478_9BRAS
Translation release factor complex: R0F1Q1_9BRAS, R0G8H8_9BRAS, R0GMF7_9BRAS, R0GPE3_9BRAS, R0GWE6_9BRAS, R0IIW4_9BRAS
Integral component of plastid outer membrane, and Mpv17/PMP22: R0F596_9BRAS, R0FRW5_9BRAS, R0G4K4_9BRAS, R0HK86_9BRAS, R0I205_9BRAS, R0I4K7_9BRAS, R0I7M1_9BRAS
Chloroplast protein-transporting ATPase activity, and GYF domain 2: R0FDY5_9BRAS, Ycf2, R0FXF2_9BRAS, R0G401_9BRAS, R0GCJ3_9BRAS, R0GT20_9BRAS, R0H1Q3_9BRAS, R0HTE6_9BRAS, R0I1D8_9BRAS, R0I5R2_9BRAS, R0IDL3_9BRAS
Chloroplast protein-transporting ATPase activity, and GYF domain 2: R0FDY5_9BRAS, R0G401_9BRAS, R0GCJ3_9BRAS, R0GT20_9BRAS, R0I1D8_9BRAS
Mostly uncharacterized, incl. CCB3/YggT, and Outer envelope pore protein 21: R0ETD2_9BRAS, R0F1R9_9BRAS, R0F2R6_9BRAS, R0F9J8_9BRAS, R0FGX8_9BRAS, R0FHF8_9BRAS, R0FI61_9BRAS, R0FMT7_9BRAS, R0FVI1_9BRAS, R0FX50_9BRAS, R0G1V5_9BRAS, R0G540_9BRAS, R0G6N1_9BRAS, R0GEK6_9BRAS, R0GIU7_9BRAS, R0GM79_9BRAS, R0GM87_9BRAS, R0GNI2_9BRAS, R0GSA9_9BRAS, R0GVJ4_9BRAS, R0GYG3_9BRAS, R0H016_9BRAS, R0H197_9BRAS, R0H4K4_9BRAS, R0HAP6_9BRAS, R0HET5_9BRAS, R0HF98_9BRAS, R0HHA2_9BRAS, R0HLY3_9BRAS, R0HN74_9BRAS, R0HP65_9BRAS, R0HSS9_9BRAS, R0HYE4_9BRAS, R0I1V4_9BRAS, R0I8F2_9BRAS, R0IM21_9BRAS, R0IN95_9BRAS
Mostly uncharacterized, incl. Thylakoid membrane protein Ssl2009-like, and S-adenosyl-L-methionine transport: R0F1R9_9BRAS, R0FGX8_9BRAS, R0FI61_9BRAS, R0FMT7_9BRAS, R0FVI1_9BRAS, R0FX50_9BRAS, R0G540_9BRAS, R0GEK6_9BRAS, R0GVJ4_9BRAS, R0H016_9BRAS, R0H197_9BRAS, R0H4K4_9BRAS, R0HAP6_9BRAS, R0HET5_9BRAS, R0HF98_9BRAS, R0HHA2_9BRAS, R0HLY3_9BRAS, R0HN74_9BRAS, R0HP65_9BRAS, R0HSS9_9BRAS, R0HYE4_9BRAS, R0I1V4_9BRAS, R0IN95_9BRAS
Mixed, incl. Thylakoid membrane protein Ssl2009-like, and Gamma-glutamylaminecyclotransferase: R0FGX8_9BRAS, R0FI61_9BRAS, R0G540_9BRAS, R0GEK6_9BRAS, R0GVJ4_9BRAS, R0H016_9BRAS, R0H4K4_9BRAS, R0HP65_9BRAS, R0I1V4_9BRAS, R0IN95_9BRAS
Mixed, incl. Thylakoid membrane protein Ssl2009-like, and Gdt1 family: R0FGX8_9BRAS, R0FI61_9BRAS, R0G540_9BRAS, R0H016_9BRAS, R0IN95_9BRAS
Mixed, incl. CCB3/YggT, and Chalcone isomerase: R0F1R9_9BRAS, R0H197_9BRAS, R0HAP6_9BRAS, R0HF98_9BRAS, R0HHA2_9BRAS, R0HLY3_9BRAS, R0HN74_9BRAS
Mixed, incl. CCB3/YggT, and Alanine racemase, N-terminal: R0ETD2_9BRAS, R0F2R6_9BRAS, R0F9J8_9BRAS, R0FHF8_9BRAS, R0G1V5_9BRAS, R0G6N1_9BRAS, R0GIU7_9BRAS, R0GM87_9BRAS, R0GNI2_9BRAS, R0GSA9_9BRAS, R0GYG3_9BRAS, R0IM21_9BRAS
Mixed, incl. Outer envelope pore protein 21, and Rhodanese Homology Domain: R0F9J8_9BRAS, R0G6N1_9BRAS, R0GIU7_9BRAS, R0GSA9_9BRAS, R0GYG3_9BRAS
TMEM14 family, and Plant self-incompatibility response: R0F288_9BRAS, R0F8P9_9BRAS, R0FQ98_9BRAS, R0FRZ3_9BRAS, R0FZC8_9BRAS, R0GKN0_9BRAS, R0GRP5_9BRAS, R0GTQ6_9BRAS, R0H1U1_9BRAS, R0H5X3_9BRAS, R0HE69_9BRAS, R0HER9_9BRAS, R0HPN8_9BRAS, R0HQ89_9BRAS, R0HTT1_9BRAS, R0I828_9BRAS, R0I930_9BRAS
TMEM14 family: R0FZC8_9BRAS, R0GRP5_9BRAS, R0H5X3_9BRAS, R0HTT1_9BRAS, R0I828_9BRAS
Mixed, incl. Eukaryotic translation elongation factor 1 complex, and Elongation factor Tu C-terminal domain: R0EST6_9BRAS, R0FYH8_9BRAS, R0FZ22_9BRAS, R0G7K2_9BRAS, R0GRG0_9BRAS, R0GXS6_9BRAS, R0H3K9_9BRAS, R0HFB5_9BRAS, R0HT91_9BRAS, EF1BG2, R0I4T6_9BRAS, R0I523_9BRAS, R0I652_9BRAS, R0IBG8_9BRAS, R0IDE7_9BRAS, R0IDQ7_9BRAS, EF1BG1, R0IPI9_9BRAS, R0IT90_9BRAS
Plant self-incompatibility response, and Ribose-phosphate pyrophosphokinase: R0F8P9_9BRAS, R0GKN0_9BRAS, R0H1U1_9BRAS, R0HER9_9BRAS, R0HQ89_9BRAS, R0I930_9BRAS
Mixed, incl. Outer envelope pore protein 24, and Chloroplast import apparatus Tic20-like: R0EWZ8_9BRAS, R0EX01_9BRAS, R0FEL4_9BRAS, R0FEM1_9BRAS, R0FG80_9BRAS, R0GJY7_9BRAS, R0GS66_9BRAS, R0GT01_9BRAS, R0GWD6_9BRAS, R0GWH2_9BRAS, R0HG61_9BRAS, R0I8Z6_9BRAS, R0IQB0_9BRAS
Mixed, incl. Outer envelope pore protein 24, and Chloroplast import apparatus Tic20-like: R0FEM1_9BRAS, R0FG80_9BRAS, R0GJY7_9BRAS, R0GT01_9BRAS, R0GWH2_9BRAS, R0HG61_9BRAS, R0IQB0_9BRAS
Mixed, incl. Outer envelope pore protein 24, and Endonuclease/Exonuclease/phosphatase family: R0EWZ8_9BRAS, R0EX01_9BRAS, R0FEL4_9BRAS, R0GS66_9BRAS, R0GWD6_9BRAS, R0I8Z6_9BRAS
Mixed, incl. Eukaryotic translation elongation factor 1 complex, and Elongation factor 1-gamma, plant: R0EST6_9BRAS, R0G7K2_9BRAS, R0GRG0_9BRAS, R0GXS6_9BRAS, R0H3K9_9BRAS, EF1BG2, R0I4T6_9BRAS, R0I523_9BRAS, R0I652_9BRAS, R0IDE7_9BRAS, R0IDQ7_9BRAS, EF1BG1, R0IPI9_9BRAS, R0IT90_9BRAS
Lysine methyltransferase, and KIN17-like protein: R0EUE4_9BRAS, R0F5R7_9BRAS, R0FLL8_9BRAS, R0GFD5_9BRAS, R0GHY2_9BRAS, R0GIX0_9BRAS, R0GQK4_9BRAS, R0GS65_9BRAS, PFP-BETA, R0H929_9BRAS, R0HH93_9BRAS, R0HLF3_9BRAS, R0HTN2_9BRAS, R0HUL4_9BRAS, R0IC67_9BRAS, R0IT60_9BRAS
Lysine methyltransferase: R0EUE4_9BRAS, R0F5R7_9BRAS, R0GFD5_9BRAS, R0GHY2_9BRAS, R0GQK4_9BRAS, R0GS65_9BRAS, R0H929_9BRAS, R0HTN2_9BRAS, R0IC67_9BRAS, R0IT60_9BRAS
KIN17-like protein, and Lysine methyltransferase: R0F5R7_9BRAS, R0GFD5_9BRAS, R0GS65_9BRAS, R0IC67_9BRAS, R0IT60_9BRAS
EF-1 guanine nucleotide exchange domain, and Elongation factor 1-gamma, plant: R0G7K2_9BRAS, R0GRG0_9BRAS, R0H3K9_9BRAS, R0I4T6_9BRAS, R0I523_9BRAS, R0IDE7_9BRAS, EF1BG1
Mixed, incl. Carboxyterminal post-translational modifications of tubulin, and Pyrophosphate-dependent phosphofructokinase PfpB: R0FLL8_9BRAS, R0GIX0_9BRAS, PFP-BETA, R0HH93_9BRAS, R0HLF3_9BRAS, R0HUL4_9BRAS
Mostly uncharacterized, incl. Protein effector of transcription, and Fucosylation: R0ESX8_9BRAS, R0ETH3_9BRAS, R0EZS7_9BRAS, R0F488_9BRAS, R0F588_9BRAS, R0F5Y3_9BRAS, R0F6X9_9BRAS, R0F8P4_9BRAS, R0FGV8_9BRAS, R0FJP5_9BRAS, R0FLE3_9BRAS, R0FN57_9BRAS, R0FNJ8_9BRAS, R0FTC2_9BRAS, R0FTL1_9BRAS, R0FVY1_9BRAS, R0G5G2_9BRAS, R0G691_9BRAS, R0G6K0_9BRAS, R0G804_9BRAS, R0G844_9BRAS, R0GAX4_9BRAS, R0GH74_9BRAS, R0GH83_9BRAS, R0GKD6_9BRAS, R0GLS0_9BRAS, R0GN74_9BRAS, R0GND6_9BRAS, R0GNE8_9BRAS, R0GP16_9BRAS, R0GPD7_9BRAS, R0GPM0_9BRAS, R0GQ09_9BRAS, R0GQT7_9BRAS, R0GTB3_9BRAS, R0GTL6_9BRAS, R0GU66_9BRAS, R0GU70_9BRAS, R0GUT8_9BRAS, R0GX46_9BRAS, R0GXF8_9BRAS, R0GYE7_9BRAS, R0GZK3_9BRAS, R0GZV0_9BRAS, R0H1A1_9BRAS, R0H3S9_9BRAS, R0H9T6_9BRAS, R0HHT9_9BRAS, R0HRI2_9BRAS, R0HX56_9BRAS, R0HXZ1_9BRAS, R0I0J7_9BRAS, R0I2B8_9BRAS, R0I5P4_9BRAS, R0I7G5_9BRAS, R0I874_9BRAS, R0I8F9_9BRAS, R0IFU5_9BRAS, R0IHC4_9BRAS, R0IHM4_9BRAS
Mostly uncharacterized, incl. Fucosylation, and Meiosis regulator and mRNA stability factor 1: R0ESX8_9BRAS, R0ETH3_9BRAS, R0EZS7_9BRAS, R0F488_9BRAS, R0F5Y3_9BRAS, R0F6X9_9BRAS, R0F8P4_9BRAS, R0FGV8_9BRAS, R0FJP5_9BRAS, R0FLE3_9BRAS, R0FN57_9BRAS, R0FNJ8_9BRAS, R0FTC2_9BRAS, R0FTL1_9BRAS, R0FVY1_9BRAS, R0G691_9BRAS, R0G6K0_9BRAS, R0G804_9BRAS, R0G844_9BRAS, R0GAX4_9BRAS, R0GH74_9BRAS, R0GH83_9BRAS, R0GKD6_9BRAS, R0GLS0_9BRAS, R0GN74_9BRAS, R0GND6_9BRAS, R0GNE8_9BRAS, R0GP16_9BRAS, R0GPD7_9BRAS, R0GPM0_9BRAS, R0GQT7_9BRAS, R0GTB3_9BRAS, R0GTL6_9BRAS, R0GU66_9BRAS, R0GU70_9BRAS, R0GX46_9BRAS, R0GXF8_9BRAS, R0GZK3_9BRAS, R0GZV0_9BRAS, R0H1A1_9BRAS, R0H3S9_9BRAS, R0H9T6_9BRAS, R0HHT9_9BRAS, R0HX56_9BRAS, R0HXZ1_9BRAS, R0I0J7_9BRAS, R0I2B8_9BRAS, R0I5P4_9BRAS, R0I874_9BRAS, R0I8F9_9BRAS, R0IFU5_9BRAS, R0IHC4_9BRAS, R0IHM4_9BRAS
Mostly uncharacterized, incl. Fucosylation, and Meiosis regulator and mRNA stability factor 1: R0ETH3_9BRAS, R0EZS7_9BRAS, R0F488_9BRAS, R0F5Y3_9BRAS, R0F6X9_9BRAS, R0F8P4_9BRAS, R0FGV8_9BRAS, R0FJP5_9BRAS, R0FLE3_9BRAS, R0FN57_9BRAS, R0FNJ8_9BRAS, R0FTC2_9BRAS, R0FTL1_9BRAS, R0G6K0_9BRAS, R0G804_9BRAS, R0G844_9BRAS, R0GAX4_9BRAS, R0GH74_9BRAS, R0GH83_9BRAS, R0GLS0_9BRAS, R0GND6_9BRAS, R0GNE8_9BRAS, R0GP16_9BRAS, R0GPD7_9BRAS, R0GPM0_9BRAS, R0GQT7_9BRAS, R0GTB3_9BRAS, R0GU66_9BRAS, R0GU70_9BRAS, R0GX46_9BRAS, R0GXF8_9BRAS, R0GZK3_9BRAS, R0GZV0_9BRAS, R0H1A1_9BRAS, R0H3S9_9BRAS, R0H9T6_9BRAS, R0HHT9_9BRAS, R0HXZ1_9BRAS, R0I0J7_9BRAS, R0I5P4_9BRAS, R0I874_9BRAS, R0I8F9_9BRAS, R0IFU5_9BRAS, R0IHC4_9BRAS
Mostly uncharacterized, incl. Fucosylation, and Protein effector of transcription: R0ETH3_9BRAS, R0EZS7_9BRAS, R0F488_9BRAS, R0F5Y3_9BRAS, R0F6X9_9BRAS, R0F8P4_9BRAS, R0FLE3_9BRAS, R0FN57_9BRAS, R0FNJ8_9BRAS, R0FTC2_9BRAS, R0FTL1_9BRAS, R0G6K0_9BRAS, R0G804_9BRAS, R0G844_9BRAS, R0GAX4_9BRAS, R0GH74_9BRAS, R0GLS0_9BRAS, R0GND6_9BRAS, R0GNE8_9BRAS, R0GP16_9BRAS, R0GPM0_9BRAS, R0GQT7_9BRAS, R0GTB3_9BRAS, R0GU66_9BRAS, R0GU70_9BRAS, R0GX46_9BRAS, R0GXF8_9BRAS, R0GZK3_9BRAS, R0GZV0_9BRAS, R0H1A1_9BRAS, R0H3S9_9BRAS, R0H9T6_9BRAS, R0HHT9_9BRAS, R0HXZ1_9BRAS, R0I0J7_9BRAS, R0I5P4_9BRAS, R0I874_9BRAS, R0I8F9_9BRAS, R0IHC4_9BRAS
Mostly uncharacterized, incl. Protein effector of transcription, and mRNA base-pairing post-transcriptional repressor activity: R0ETH3_9BRAS, R0EZS7_9BRAS, R0F488_9BRAS, R0F5Y3_9BRAS, R0F6X9_9BRAS, R0F8P4_9BRAS, R0FLE3_9BRAS, R0FN57_9BRAS, R0FNJ8_9BRAS, R0FTC2_9BRAS, R0FTL1_9BRAS, R0G804_9BRAS, R0G844_9BRAS, R0GAX4_9BRAS, R0GH74_9BRAS, R0GLS0_9BRAS, R0GNE8_9BRAS, R0GP16_9BRAS, R0GPM0_9BRAS, R0GTB3_9BRAS, R0GU66_9BRAS, R0GU70_9BRAS, R0GXF8_9BRAS, R0GZK3_9BRAS, R0GZV0_9BRAS, R0H3S9_9BRAS, R0HXZ1_9BRAS, R0I0J7_9BRAS, R0I5P4_9BRAS, R0I8F9_9BRAS, R0IHC4_9BRAS
Mostly uncharacterized, incl. Protein effector of transcription, and Methyltransferase domain: R0EZS7_9BRAS, R0F488_9BRAS, R0F8P4_9BRAS, R0FLE3_9BRAS, R0FN57_9BRAS, R0FTL1_9BRAS, R0G804_9BRAS, R0G844_9BRAS, R0GAX4_9BRAS, R0GH74_9BRAS, R0GLS0_9BRAS, R0GNE8_9BRAS, R0GP16_9BRAS, R0GPM0_9BRAS, R0GTB3_9BRAS, R0GU66_9BRAS, R0GU70_9BRAS, R0GXF8_9BRAS, R0GZK3_9BRAS, R0GZV0_9BRAS, R0HXZ1_9BRAS, R0I0J7_9BRAS, R0I8F9_9BRAS
Mostly uncharacterized, incl. Protein effector of transcription, and Methyltransferase domain: R0EZS7_9BRAS, R0F8P4_9BRAS, R0FLE3_9BRAS, R0FN57_9BRAS, R0FTL1_9BRAS, R0G804_9BRAS, R0GAX4_9BRAS, R0GH74_9BRAS, R0GLS0_9BRAS, R0GP16_9BRAS, R0GPM0_9BRAS, R0GTB3_9BRAS, R0GU66_9BRAS, R0GXF8_9BRAS, R0GZK3_9BRAS, R0GZV0_9BRAS, R0HXZ1_9BRAS, R0I8F9_9BRAS
Mixed, incl. Protein effector of transcription, and Regulation of cell-cell adhesion: R0EZS7_9BRAS, R0F8P4_9BRAS, R0FLE3_9BRAS, R0G804_9BRAS, R0GAX4_9BRAS, R0GH74_9BRAS, R0GP16_9BRAS, R0GPM0_9BRAS, R0GTB3_9BRAS, R0GZK3_9BRAS, R0GZV0_9BRAS, R0HXZ1_9BRAS, R0I8F9_9BRAS
Mixed, incl. Replication factor A, C-terminal, eukaryotes, and NADH dehydrogenase complex assembly: R0F8P4_9BRAS, R0FLE3_9BRAS, R0GAX4_9BRAS, R0GP16_9BRAS, R0GPM0_9BRAS, R0GZK3_9BRAS
Mixed, incl. Methyltransferase domain, and Transcription repressor OFP17: R0FN57_9BRAS, R0FTL1_9BRAS, R0GLS0_9BRAS, R0GU66_9BRAS, R0GXF8_9BRAS
Fucosylation, and Protein of unknown function DUF639: R0G6K0_9BRAS, R0GND6_9BRAS, R0H1A1_9BRAS, R0H9T6_9BRAS, R0HHT9_9BRAS, R0I874_9BRAS
Folic acid binding, and Protein ENHANCED DISEASE RESISTANCE 2, C-terminal: R0FGV8_9BRAS, R0FJP5_9BRAS, R0GH83_9BRAS, R0GPD7_9BRAS, R0IFU5_9BRAS
Mixed, incl. Channel inhibitor activity, and Cysteine-rich TM module stress tolerance: R0G691_9BRAS, R0GKD6_9BRAS, R0GTL6_9BRAS, R0HX56_9BRAS, R0I2B8_9BRAS, R0IHM4_9BRAS
